Oxidative phosphorylation in Naegleria fowleri

Class: Energy metabolism. Proteins placed by automatic annotation (unreviewed entries).

Member: cytochrome-c oxidase (EC 7.1.1.9). Genes: cox1 (M4H5I2)
  4 Fe(II)-[cytochrome c] + O2 + 8 H(+)(in) = 4 Fe(III)-[cytochrome c] + 2 H2O + 4 H(+)(out) [RHEA:11436]
